Galactose metabolism in Herpetotheres cachinnans

Class: Carbohydrate metabolism. Proteins placed by automatic annotation (unreviewed entries).

Member: aldose 1-epimerase (EC 5.1.3.3). Genes: Galm (HERCAC_R08878, A0A7L0H7T7)
  alpha-D-glucose = beta-D-glucose [RHEA:10264]
  alpha-D-galactose = beta-D-galactose [RHEA:28675]
Member: UDP-glucose--hexose-1-phosphate uridylyltransferase (EC 2.7.7.12). Genes: Galt (HERCAC_R02402, A0A7L0GSI6)
  alpha-D-galactose 1-phosphate + UDP-alpha-D-glucose = alpha-D-glucose 1-phosphate + UDP-alpha-D-galactose [RHEA:13989]
Member: UDP-glucose 4-epimerase (EC 5.1.3.2); UDP-N-acetylglucosamine 4-epimerase (EC 5.1.3.7). Genes: Gale (HERCAC_R05941, A0A7L0GHE5)
  UDP-alpha-D-glucose = UDP-alpha-D-galactose [RHEA:22168]
  UDP-N-acetyl-alpha-D-glucosamine = UDP-N-acetyl-alpha-D-galactosamine [RHEA:20517]
